MapMan bin: Lipid metabolism > phytosterol biosynthesis > phytosterol homeostasis > regulatory protein (HISE1)
Species: Secale cereale
Database: MapMan bin assignment (PLAZA 5.0)
Identifier: 5.5.5.1
Parent bin: Lipid metabolism > phytosterol biosynthesis > phytosterol homeostasis

Genes assigned to this bin (2):
- GWHGASIY017851
- GWHGASIY018007
